Phosphatidylethanolamine biosynthesis in Noviherbaspirillum cavernae

Class: Phospholipid metabolism. Proteins placed by automatic annotation (unreviewed entries).

Sub-pathway: phosphatidylethanolamine from CDP-diacylglycerol
Step 2 of 2: phosphatidylserine decarboxylase (EC 4.1.1.65). Genes: psd (D3870_10480, A0A418X1P3)
  a 1,2-diacyl-sn-glycero-3-phospho-L-serine + H(+) = a 1,2-diacyl-sn-glycero-3-phosphoethanolamine + CO2 [RHEA:20828]
